One subsystem of EMBL GEMs Paenibacillus taiwanensis DSM 18679, a genome-scale metabolic model of Paenibacillus taiwanensis DSM 18679: 10 reactions and 5 genes.
The model file names no subsystems; reactions are grouped by the subsystem or pathway that their identifiers have in BiGG, VMH, KEGG or MetaCyc, so a group may be only a fragment of its pathway.

1. Murein D,D-carboxypeptidase (murein5p3p) (periplasm), EC 3.4.16.4
   H2O + Two linked disacharide pentapeptide and tripeptide murein units (uncrosslinked, middle of chain) -> D-Alanine + Two linked disacharide tetrapeptide and tripeptide murein units (uncrosslinked, middle of chain)  (periplasm)
   Genes: WP_084159026.1

2. Murein polymerizing transglycosylase
   2 Undecaprenyl-diphospho-N-acetylmuramoyl-(N-acetylglucosamine)-L-ala-D-glu-meso-2,6-diaminopimeloyl-D-ala-D-ala [cytosol] -> 2 H+ [cytosol] + 2 Undecaprenyl diphosphate [cytosol] + Two linked disacharide pentapeptide murein units (uncrosslinked, middle of chain) [periplasm]
   Genes: WP_028543376.1 or WP_028544968.1 or WP_051286855.1

3. Murein crosslinking transpeptidase 1A:(A2pm->D-ala) (periplasm)
   Two linked disacharide pentapeptide murein units (uncrosslinked, middle of chain) -> D-Alanine + Two disacharide linked murein units, pentapeptide crosslinked tetrapeptide (A2pm->D-ala) (middle of chain)  (periplasm)
   Genes: WP_051286855.1 or WP_084159106.1

4. Murein D,D-carboxypeptidase (murein5px4p) (periplasm), EC 3.4.16.4
   H2O + Two disacharide linked murein units, pentapeptide crosslinked tetrapeptide (A2pm->D-ala) (middle of chain) -> D-Alanine + Two disacharide linked murein units, tetrapeptide corsslinked tetrapeptide (A2pm->D-ala) (middle of chain)  (periplasm)
   Genes: WP_084159026.1

5. Murein crosslinking transpeptidase 1B:(A2pm->A2pm) (periplasm)
   Two linked disacharide pentapeptide murein units (uncrosslinked, middle of chain) -> D-Alanyl-D-alanine + Two disacharide linked murein units, pentapeptide corsslinked tripeptide (A2pm->A2pm) (middle of chain)  (periplasm)
   Genes: WP_051286855.1 or WP_084159106.1

6. Murein D,D-carboxypeptidase (murein5p5p) (periplasm), EC 3.4.16.4
   H2O + Two linked disacharide pentapeptide murein units (uncrosslinked, middle of chain) -> D-Alanine + Two linked disacharide pentapeptide and tetrapeptide murein units (uncrosslinked, middle of chain)  (periplasm)
   Genes: WP_084159026.1

7. Murein D,D-carboxypeptidase (murein5p4p) (periplasm), EC 3.4.16.4
   H2O + Two linked disacharide pentapeptide and tetrapeptide murein units (uncrosslinked, middle of chain) -> D-Alanine + Two linked disacharide tetrapeptide murein units (uncrosslinked, middle of chain)  (periplasm)
   Genes: WP_084159026.1

8. Murein polymerizing transglycosylase 2 (three linked units)
   Undecaprenyl-diphospho-N-acetylmuramoyl-(N-acetylglucosamine)-L-ala-D-glu-meso-2,6-diaminopimeloyl-D-ala-D-ala [cytosol] + Two linked disacharide pentapeptide murein units (uncrosslinked, middle of chain) [periplasm] -> H+ [cytosol] + Undecaprenyl diphosphate [cytosol] + Three linked disacharide pentapeptide murein units (uncrosslinked, middle of chain) [periplasm]
   Genes: WP_051286855.1

9. Murein crosslinking transpeptidase 1A:(A2pm->D-ala) (periplasm)
   Three linked disacharide pentapeptide murein units (uncrosslinked, middle of chain) -> 2 D-Alanine + Three disacharide linked murein units (pentapeptide crosslinked tetrapeptide (A2pm->D-ala) tetrapeptide corsslinked tetrapeptide (A2pm->D-ala)) (middle of chain)  (periplasm)
   Genes: WP_051286855.1 or WP_084159106.1

10. Murein D,D-carboxypeptidase (murein5px4px4p) (periplasm), EC 3.4.16.4
   H2O + Three disacharide linked murein units (pentapeptide crosslinked tetrapeptide (A2pm->D-ala) tetrapeptide corsslinked tetrapeptide (A2pm->D-ala)) (middle of chain) -> D-Alanine + Three disacharide linked murein units (tetrapeptide crosslinked tetrapeptide (A2pm->D-ala) & tetrapeptide corsslinked tetrapeptide (A2pm->D-ala)) (middle of chain)  (periplasm)
   Genes: WP_084159026.1

Subsystem: Murein Biosynthesis